L-arginine biosynthesis in Rasamsonia emersonii CBS 393.64

Class: Amino-acid biosynthesis. Proteins placed by automatic annotation (unreviewed entries).

Sub-pathway: L-arginine from L-ornithine and carbamoyl phosphate
Step 3 of 3: argininosuccinate lyase (EC 4.3.2.1). Genes: T310_7630 (A0A0F4YJX9)
  2-(N(omega)-L-arginino)succinate = fumarate + L-arginine [RHEA:24020]

Sub-pathway: N(2)-acetyl-L-ornithine from L-glutamate
Step 1 of 4: amino-acid N-acetyltransferase (EC 2.3.1.1). Genes: T310_0073 (A0A0F4Z6B6)
  L-glutamate + acetyl-CoA = N-acetyl-L-glutamate + CoA + H(+) [RHEA:24292]
Step 1 of 4: amino-acid N-acetyltransferase (EC 2.3.1.1); glutamate N-acetyltransferase (EC 2.3.1.35). Genes: T310_9685 (A0A0F4YEZ3)
  L-glutamate + acetyl-CoA = N-acetyl-L-glutamate + CoA + H(+) [RHEA:24292]
  N(2)-acetyl-L-ornithine + L-glutamate = N-acetyl-L-glutamate + L-ornithine [RHEA:15349]

Not placed at a step:
Other members. Genes: T310_10196 (A0A0F4YDM8), T310_7641 (A0A0F4YJK1), T310_7441 (A0A0F4YK42)
